One subsystem of EMBL GEMs Paenibacillus fonticola DSM 21315, a genome-scale metabolic model of Paenibacillus fonticola DSM 21315: 6 reactions and 4 genes.
The model file names no subsystems; reactions are grouped by the subsystem or pathway that their identifiers have in BiGG, VMH, KEGG or MetaCyc, so a group may be only a fragment of its pathway.

reaction | equation | compartment | EC | gene rule | PMID
6-phospho-beta-galactosidase | H2O + Lactose-6-phosphate -> D-Glucose + D-Galactose 6-phosphate | cytosol | - | WP_019635961.1 | -
Galactose-6-phosphate isomerase | D-Galactose 6-phosphate <-> D-Tagatose 6-phosphate | cytosol | - | - | -
Galactose 1 phosphate uridylyltransferase | Alpha-D-Galactose 1-phosphate + H+ + UTP <-> Diphosphate + UDPgalactose | cytosol | 2.7.7.64 | WP_019639871.1 | -
Raffinose galactohydrolase | H2O + Raffinose -> D-Galactose + Sucrose | cytosol | 3.2.1.22 | WP_019638161.1 | -
Beta-glucuronidase (tryptophanyl) | H2O + Tryptophanyl-beta-D-glucuronide -> D-Glucuronate + H+ + L-Tryptophan | cytosol | - | WP_019640458.1 | -
Glucuronosyltransferase (tryptophanyl) | L-Tryptophan + UDP-D-glucuronate <-> UDP + Tryptophanyl-beta-D-glucuronide | cytosol | - | - | -

Genes: WP_019635961.1, WP_019639871.1, WP_019640458.1, WP_019638161.1

Subsystem: Galactose metabolism